One subsystem of EMBL GEMs Paracoccus tibetensis CGMCC 1 8925, a genome-scale metabolic model of Paracoccus tibetensis CGMCC 1 8925: 4 reactions and 5 genes.
The model file names no subsystems; reactions are grouped by the subsystem or pathway that their identifiers have in BiGG, VMH, KEGG or MetaCyc, so a group may be only a fragment of its pathway.

1. Glyoxylate oxidase
   Glyoxylate + H2O + Nicotinamide adenine dinucleotide -> 2 H+ + Nicotinamide adenine dinucleotide - reduced + Oxalate  (cytosol)
   Genes: WP_090741180.1 or WP_090746853.1

2. Glyoxylate dehydrogenase, EC 1.2.3.5
   Glyoxylate + H2O + O2 -> H+ + Hydrogen peroxide + Oxalate  (cytosol)
   Genes: WP_090744582.1

3. Glycine oxidase, EC 1.4.3.19, 1.4.3.3
   Glycine + H2O + O2 -> Glyoxylate + Hydrogen peroxide + Ammonium  (cytosol)
   Genes: WP_090745538.1

4. Serine-glyoxilate aminotransferase, EC 2.6.1.45
   Glyoxylate + L-Serine <-> Glycine + Hydroxypyruvate  (cytosol)
   Genes: WP_090739607.1

Genes: WP_090741180.1, WP_090746853.1, WP_090744582.1, WP_090745538.1, WP_090739607.1

Subsystem: Glyoxylate and dicarboxylate metabolism